Calmodulin induced events

Organism: Sus scrofa
Source: Reactome R-SSC-111933

Inferred computationally, by protein orthology, from the curated human pathway; names of forms and residue numbers follow that pathway's proteins.

Evidence (PubMed): 15381755

Part of: CaM pathway
Contains the pathways:
- Cam-PDE 1 activation
- PKA-mediated phosphorylation of CREB

Steps:

Reaction 1: PKC phosphorylates GRK2
GRK2 [plasma membrane] + ATP [cytosol] -> ADP [cytosol] + p-S29-ADRBK1 (GRK2) [plasma membrane]
Catalyst: active PKC (alpha, gamma, delta) [cytosol], protein serine/threonine kinase activity (EC 2.7.11.-)
Where:
  p-S29-ADRBK1 (GRK2): with O-phospho-L-serine at 29
  active PKC (alpha, gamma, delta) = complex of Ca2+, Protein kinase C (alpha, gamma, delta)
  Protein kinase C (alpha, gamma, delta) = any of PRKCA, PRKCD, PRKCG
Evidence (PubMed): 11042191

Genes (sub-pathways included) (21): ADCY1, ADCY3, ADCY4, ADCY5, ADCY6, ADCY7, ADCY8, ADCY9, F1S0T0, GRK2, PDE1A, PDE1B, PDE1C, PRKACA, PRKAR1A, PRKAR1B, PRKAR2A, PRKAR2B, PRKCA, PRKCD, PRKCG